Archaeal ribosomal proteins in Staphylospora marina SCSIO 07575

Genome GCF_003856495.1 (Bacilli); 2 of 33 orthologous groups present.

- Rpl7Ae, Ribosomal protein L7Ae (RNA K-turn-binding protein) (COG1358): EG886_RS00850 (WP_124726392.1, 82 aa), EG886_RS07430 (WP_124727542.1, 102 aa)
- RPL14A, Ribosomal protein L14E/L6E/L27E (COG2163): EG886_RS01010 (WP_124726422.1, 101 aa)
Not found in this genome: RPP1A (COG2058), RPL13 (COG4352), RPL15A (COG1632), RPL18A (COG1727), RPL19A (COG2147), RPL20A (COG2157), RPL21A (COG2139), RPL24A (COG2075), RPL30E (COG1911), RPL31A (COG2097), Rpl32e (COG1717), RPL34A (COG2174), Rpl35A (COG2451), RPL43A (COG1997), RPL37A (COG2126), RPL39 (COG2167), RPL40A (COG1552), RPL42A (COG1631), RPS3A (COG1890), RPS4A (COG1471), RPS6A (COG2125), RPS8A (COG2007), RPS17A (COG1383), RPS19A (COG2238), RPS24A (COG2004), RPS25 (COG4901), RPS26B (COG4830), RPS27ae (COG1998), RPS27A (COG2051), RPS28A (COG2053), RPS30 (COG4919)
